ATP-dependent chromatin remodeling - Oncorhynchus kisutch (coho salmon)
KEGG pathway oki03082
Organism: Oncorhynchus kisutch (coho salmon) (Eukaryotes > Animals > Fishes > other Teleostei)
Derived from the reference map by orthology, which does not show that the pathway is active here.
Class: Genetic Information Processing > Chromosome

[Genes]
- 116374662: SWI/SNF-related matrix-associated actin-dependent regulator of chromatin subfamily A member 5-like [K11654; EC 5.6.2.-]
- 109901297: SWI/SNF-related matrix-associated actin-dependent regulator of chromatin subfamily A member 5-like [K11654; EC 5.6.2.-]
- baz1a (109894330): bromodomain adjacent to zinc finger domain protein 1A isoform X1 [K11655]
- 109904244: bromodomain adjacent to zinc finger domain protein 1A-like isoform X1 [K11655]
- 109909025: tyrosine-protein kinase BAZ1B-like [K11658]
- 109905572: tyrosine-protein kinase BAZ1B [K11658]
- 109869756: bromodomain adjacent to zinc finger domain protein 2A-like isoform X1 [K15224]
- 109907787: bromodomain adjacent to zinc finger domain protein 2A-like isoform X1 [K15224]
- baz2b (109871163): bromodomain adjacent to zinc finger domain protein 2B isoform X1 [K26167]
- 109866128: bromodomain adjacent to zinc finger domain protein 2B isoform X1 [K26167]
- 109907219: chromatin accessibility complex protein 1-like [K11656]
- 109903375: chromatin accessibility complex protein 1 [K11656]
- pole3 (109868433): DNA polymerase epsilon subunit 3 [K02326; EC 2.7.7.7]
- 109905637: remodeling and spacing factor 1 isoform X1 [K11657]
- 109873406: remodeling and spacing factor 1 isoform X1 [K11657]
- rsf1b.1 (109892892): remodeling and spacing factor 1-like [K11657]
- 109909414: remodeling and spacing factor 1-like [K11657]
- 109892600: SWI/SNF-related matrix-associated actin-dependent regulator of chromatin subfamily A member 5 [K11727; EC 5.6.2.-]
- 109872877: SWI/SNF-related matrix-associated actin-dependent regulator of chromatin subfamily A member 5 [K11727; EC 5.6.2.-]
- 109892005: nucleosome-remodeling factor subunit BPTF-like isoform X1 [K11728]
- 109888832: nucleosome-remodeling factor subunit BPTF isoform X1 [K11728]
- 109865269: nucleosome-remodeling factor subunit BPTF isoform X3 [K11728]
- 109897378: nucleosome-remodeling factor subunit BPTF-like isoform X1 [K11728]
- 109884903: histone-binding protein RBBP7 isoform X1 [K10752]
- 116352732: histone-binding protein RBBP7 isoform X1 [K10752]
- 109894561: histone-binding protein RBBP4-like isoform X1 [K10752]
- 109903980: histone-binding protein RBBP4 isoform X1 [K10752]
- zgc:92664 (109896864): chromatin complexes subunit BAP18 isoform X1 [K23406]
- 109892696: chromatin complexes subunit BAP18-like [K23406]
- bacc1 (109872451): chromatin complexes subunit BAP18 [K23406]
- 109882637: chromatin complexes subunit BAP18-like isoform X2 [K23406]
- 109888897: cat eye syndrome critical region protein 2 homolog [K25830]
- 109867119: cat eye syndrome critical region protein 2 isoform X1 [K25830]
- 109897009: chromodomain-helicase-DNA-binding protein 3-like isoform X4 [K11642; EC 5.6.2.-]
- 109906248: chromodomain-helicase-DNA-binding protein 3-like isoform X1 [K11642; EC 5.6.2.-]
- 109900596: chromodomain-helicase-DNA-binding protein 4-like isoform X1 [K11643; EC 5.6.2.-]
- 109886607: chromodomain-helicase-DNA-binding protein 4-like isoform X1 [K11643; EC 5.6.2.-]
- 109907551: chromodomain-helicase-DNA-binding protein 4-like isoform X1 [K11643; EC 5.6.2.-]
- 109903634: chromodomain-helicase-DNA-binding protein 4-like isoform X11 [K11643; EC 5.6.2.-]
- 109904367: histone deacetylase 1/2 [K06067; EC 3.5.1.98]
- hdac1 (109907126): histone deacetylase 1/2 [K06067; EC 3.5.1.98]
- 109894588: histone deacetylase 1/2 [K06067; EC 3.5.1.98]
- 109866626: histone deacetylase 1/2 [K06067; EC 3.5.1.98]
- 109903961: histone deacetylase 1/2 [K06067; EC 3.5.1.98]
- 109885555: methyl-CpG-binding domain protein 2-like [K11590]
- mbd2 (109876729): methyl-CpG-binding domain protein 2-like [K11590]
- mbd3b (109897847): methyl-CpG-binding domain protein 3 isoform X1 [K11591]
- 109872009: methyl-CpG-binding domain protein 3 isoform X2 [K11591]
- 109902499: methyl-CpG-binding domain protein 3-like isoform X1 [K11591]
- mbd3a (109875207): methyl-CpG-binding domain protein 3 isoform X1 [K11591]
- mta2 (109897113): metastasis-associated protein MTA2 isoform X1 [K11660]
- 109906598: metastasis-associated protein MTA2 isoform X1 [K11660]
- 116353342: metastasis-associated protein MTA1-like isoform X1 [K11660]
- 109870315: metastasis-associated protein MTA3 isoform X1 [K11660]
- mta1 (109894282): metastasis-associated protein MTA1-like [K11660]
- 109865112: metastasis-associated protein MTA3-like isoform X1 [K11660]
- 109889224: transcriptional repressor p66-alpha isoform X2 [K23194]
- 109907959: transcriptional repressor p66-beta-like isoform X1 [K23194]
- 109904432: transcriptional repressor p66-beta-like isoform X1 [K23194]
- 109871994: transcriptional repressor p66 alpha-like isoform X1 [K23194]
- 109901941: transcriptional repressor p66-beta isoform X1 [K23194]
- gatad2ab (109902471): transcriptional repressor p66-alpha isoform X1 [K23194]
- 109907415: transcriptional repressor p66-beta isoform X1 [K23194]
- 109874996: transcriptional repressor p66 alpha isoform X1 [K23194]
- phf6 (109904972): PHD finger protein 6 [K23310]
- 109870633: uncharacterized protein LOC109870633 isoform X2 [K23310]
- 109868723: cyclin-dependent kinase 2-associated protein 1-like [K26454]
- 109892435: cyclin-dependent kinase 2-associated protein 1 isoform X2 [K26454]
- 109880078: cyclin-dependent kinase 2-associated protein 1 [K26454]
- 109894179: cyclin-dependent kinase 2-associated protein 2-like [K26455]
- 109901094: cyclin-dependent kinase 2-associated protein 2-like isoform X1 [K26455]
- smarca2 (109882552): probable global transcription activator SNF2L2 isoform X1 [K11647; EC 5.6.2.-]
- 109891995: transcription activator BRG1-like isoform X1 [K11647; EC 5.6.2.-]
- 109883093: transcription activator BRG1 isoform X1 [K11647; EC 5.6.2.-]
- smarcb1b (109868271): SWI/SNF-related matrix-associated actin-dependent regulator of chromatin subfamily B member 1 isoform X1 [K11648]
- 109878093: SWI/SNF-related matrix-associated actin-dependent regulator of chromatin subfamily B member 1 [K11648]
- 109873543: SWI/SNF-related matrix-associated actin-dependent regulator of chromatin subfamily B member 1-like [K11648]
- 109891128: SWI/SNF complex subunit SMARCC2 isoform X2 [K11649]
- smarcc1b (109908555): SWI/SNF complex subunit SMARCC1-like [K11649]
- 109902005: SWI/SNF complex subunit SMARCC1-like isoform X1 [K11649]
- smarcc2 (109874237): SWI/SNF complex subunit SMARCC2 isoform X1 [K11649]
- 109908363: SWI/SNF complex subunit SMARCC1 isoform X1 [K11649]
- 109908805: SWI/SNF-related matrix-associated actin-dependent regulator of chromatin subfamily D member 3 isoform X1 [K11650]
- smarcd3b (109899460): SWI/SNF-related matrix-associated actin-dependent regulator of chromatin subfamily D member 3 isoform X1 [K11650]
- smarcd1 (109879084): SWI/SNF-related matrix-associated actin-dependent regulator of chromatin subfamily D member 1 [K11650]
- 109899944: SWI/SNF-related matrix-associated actin-dependent regulator of chromatin subfamily D member 1 isoform X1 [K11650]
- smarcd2 (109865569): SWI/SNF-related matrix-associated actin-dependent regulator of chromatin subfamily D member 2 [K11650]
- 109889190: SWI/SNF-related matrix-associated actin-dependent regulator of chromatin subfamily E member 1 isoform X1 [K11651]
- 109898536: SWI/SNF-related matrix-associated actin-dependent regulator of chromatin subfamily E member 1 isoform X1 [K11651]
- 109898559: SWI/SNF-related matrix-associated actin-dependent regulator of chromatin subfamily E member 1-like isoform X3 [K11651]
- 109865959: SWI/SNF-related matrix-associated actin-dependent regulator of chromatin subfamily E member 1 [K11651]
- 109879560: actin, cytoplasmic 1 [K05692]
- 109886701: actin, cytoplasmic 1-like [K05692]
- 109886207: actin, cytoplasmic 1 isoform X1 [K05692]
- 109879558: actin, cytoplasmic 1 isoform X1 [K05692]
- 109902261: actin-like protein 6A isoform X1 [K11340]
- 109881258: actin-like protein 6A [K11340]
- 109909024: B-cell CLL/lymphoma 7 protein family member B-B-like [K25605]
- 109905579: B-cell CLL/lymphoma 7 protein family member B-B-like [K25605]
- 109877941: B-cell CLL/lymphoma 7 protein family member A-like isoform X1 [K25605]
- 109892054: B-cell CLL/lymphoma 7 protein family member A isoform X2 [K25605]
- 109892828: B-cell CLL/lymphoma 7 protein family member B-A [K25605]
- 109872600: B-cell CLL/lymphoma 7 protein family member B-A-like [K25605]
- 109879928: B-cell CLL/lymphoma 7 protein family member A isoform X1 [K25605]
- bcl7a (109895916): B-cell CLL/lymphoma 7 protein family member A isoform X1 [K25605]
- 109869495: calcium-responsive transactivator-like isoform X6 [K15623]
- ss18 (109871665): protein SSXT isoform X1 [K15623]
- 109907777: calcium-responsive transactivator isoform X1 [K15623]
- 109874673: protein SSXT isoform X1 [K15623]
- 109893780: AT-rich interactive domain-containing protein 1B [K11653]
- 109879593: LOW QUALITY PROTEIN: AT-rich interactive domain-containing protein 1A [K11653]
- arid1aa (109865197): AT-rich interactive domain-containing protein 1A isoform X1 [K11653]
- 109902231: AT-rich interactive domain-containing protein 1A-like isoform X1 [K11653]
- 109900605: AT-rich interactive domain-containing protein 1B-like isoform X1 [K11653]
- arid1b (109866595): AT-rich interactive domain-containing protein 1B isoform X1 [K11653]
- 109903512: AT-rich interactive domain-containing protein 1A isoform X1 [K11653]
- arid1b (109903937): AT-rich interactive domain-containing protein 1B isoform X2 [K11653]
- dpf1 (109908986): LOW QUALITY PROTEIN: zinc finger protein neuro-d4 [K22198]
- 109904792: zinc finger protein neuro-d4-like [K22198]
- 109894515: zinc finger protein DPF3 [K22198]
- 109880794: LOW QUALITY PROTEIN: zinc finger protein DPF3-like [K22198]
- 116356187: zinc finger protein DPF3-like isoform X1 [K22198]
- 109904036: zinc finger protein DPF3-like [K22198]
- 109864953: zinc finger protein ubi-d4-like isoform X1 [K13196]
- dpf2 (109873093): zinc finger protein ubi-d4 isoform X1 [K13196]
- 109880732: zinc finger protein ubi-d4 isoform X1 [K13196]
- 109874053: zinc finger protein ubi-d4 isoform X1 [K13196]
- 109896572: AT-rich interactive domain-containing protein 2 isoform X1 [K11765]
- 116352763: AT-rich interactive domain-containing protein 2-like isoform X1 [K11765]
- 109891287: protein polybromo-1 isoform X1 [K11757]
- 109893375: protein polybromo-1-like isoform X1 [K11757]
- pbrm1 (109895348): protein polybromo-1 [K11757]
- 109881367: bromodomain-containing protein 7-like isoform X2 [K11723]
- brd7 (109881650): bromodomain-containing protein 7 [K11723]
- phf10 (109870049): PHD finger protein 10 [K22197]
- 109900081: PHD finger protein 10 isoform X1 [K22197]
- 116373140: bromodomain-containing protein 9-like [K22184]
- brd9 (109886657): bromodomain-containing protein 9 isoform X1 [K22184]
- 109880845: BRD4-interacting chromatin-remodeling complex-associated protein-like isoform X1 [K25612]
- bicra (109881140): BRD4-interacting chromatin-remodeling complex-associated protein isoform X1 [K25612]
- 109869993: BRD4-interacting chromatin-remodeling complex-associated protein-like isoform X1 [K25613]
- 109865343: BRD4-interacting chromatin-remodeling complex-associated protein-like isoform X1 [K25613]
- ino80 (109884180): LOW QUALITY PROTEIN: chromatin-remodeling ATPase INO80 [K11665; EC 5.6.2.-]
- 109896945: INO80 complex subunit B isoform X1 [K11666]
- 109906415: INO80 complex subunit B-like isoform X1 [K11666]
- ino80c (109877378): INO80 complex subunit C-like [K11667]
- 109877469: INO80 complex subunit C-like [K11667]
- 109871084: INO80 complex subunit D-like [K11668]
- ino80d (109867001): INO80 complex subunit D [K11668]
- ino80e (109901889): INO80 complex subunit E isoform X1 [K11669]
- 109887957: TCF3 fusion partner homolog isoform X1 [K11670]
- 109884475: TCF3 fusion partner homolog isoform X2 [K11670]
- 109872708: LOW QUALITY PROTEIN: nuclear factor related to kappa-B-binding protein-like [K11671]
- 109874286: nuclear factor related to kappa-B-binding protein isoform X1 [K11671]
- mcrs1 (109894651): microspherule protein 1 [K11674]
- 109898054: ubiquitin carboxyl-terminal hydrolase isozyme L5 isoform X1 [K05610; EC 3.4.19.12]
- 109902737: ubiquitin carboxyl-terminal hydrolase isozyme L5 isoform X1 [K05610; EC 3.4.19.12]
- ruvbl1 (109891158): ruvB-like 1 [K04499; EC 5.6.2.4]
- 109895611: ruvB-like 1 [K04499; EC 5.6.2.4]
- ruvbl2 (109873018): ruvB-like 2 [K11338; EC 5.6.2.3]
- actr5 (109907809): actin-related protein 5 [K11672]
- actr8 (109869307): actin-related protein 8 isoform X1 [K11673]
- 109878080: transcriptional repressor protein YY1-like isoform X3 [K09201]
- 109900963: transcriptional repressor protein YY1-like isoform X1 [K09201]
- 109894704: transcriptional repressor protein YY1 [K09201]
- 109903818: transcriptional repressor protein YY1-like isoform X2 [K09201]
- 109870123: helicase SRCAP isoform X1 [K11661; EC 5.6.2.-]
- srcap (109865421): helicase SRCAP isoform X1 [K11661; EC 5.6.2.-]
- dmap1 (109889044): DNA methyltransferase 1-associated protein 1 isoform X1 [K11324]
- 116352681: YEATS domain-containing protein 4 isoform X1 [K11341]
- 109884575: YEATS domain-containing protein 4 [K11341]
- vps72a (109907649): vacuolar protein sorting-associated protein 72 homolog isoform X1 [K11664]
- 116370668: histone H2A [K11251]
- h2az2a (109896199): histone H2A.V isoform X1 [K11251]
- 116372472: histone H2A [K11251]
- 116372474: histone H2A [K11251]
- 116372480: histone H2A-like isoform X1 [K11251]
- h2az2b (109868446): histone H2A.V [K11251]
- 109906538: histone H2A.Z [K11251]
- macroh2a1 (109873320): core histone macro-H2A.1 isoform X1 [K11251]
- 109889890: core histone macro-H2A.2 [K11251]
- 109899687: core histone macro-H2A.2-like isoform X1 [K11251]
- h2ax1 (109892878): histone H2A [K11251]
- h2ax (109873042): histone H2AX [K11251]
- 109881003: histone H2A.Z [K11251]
- h2af1al (109881338): late histone H2A.2.2 [K11251]
- 109874190: histone H2A.V [K11251]
- 109883822: histone H2A.V [K11251]
- actr6 (109867488): actin-related protein 6 [K11662]
- 109897063: zinc finger HIT domain-containing protein 1 [K11663]
- znhit1 (109891790): zinc finger HIT domain-containing protein 1 [K11663]
- ep400 (109873531): E1A-binding protein p400-like isoform X1 [K11320; EC 5.6.2.-]
- 109895823: E1A-binding protein p400-like isoform X6 [K11320; EC 5.6.2.-]
- trrap (109870425): transformation/transcription domain-associated protein isoform X5 [K08874]
- 109876883: LOW QUALITY PROTEIN: mortality factor 4-like protein 1 [K11339]
- 109876881: mortality factor 4-like protein 1 [K11339]
- 116368407: mortality factor 4-like protein 1 [K11339]
- 109869088: MRG/MORF4L-binding protein-like isoform X1 [K11343]
- mrgbp (109907998): MRG/MORF4L-binding protein isoform X1 [K11343]
- 109879781: bromodomain-containing protein 8-like isoform X1 [K11321]
- 109864991: bromodomain-containing protein 8 isoform X1 [K11321]
- brd8a (109874250): bromodomain-containing protein 8 isoform X1 [K11321]
- 109896719: inhibitor of growth protein 3-like [K11319]
- 109910369: inhibitor of growth protein 3 [K11319]
- 109899537: enhancer of polycomb homolog 1-like isoform X1 [K11322]
- 109871243: enhancer of polycomb homolog 2 isoform X2 [K11322]
- 109871725: enhancer of polycomb homolog 1 isoform X1 [K11322]
- 109908739: enhancer of polycomb homolog 1-like isoform X1 [K11322]
- 109867417: enhancer of polycomb homolog 2-like isoform X1 [K11322]
- 109875272: LOW QUALITY PROTEIN: enhancer of polycomb homolog 1-like [K11322]
- 109907154: chromatin modification-related protein MEAF6 isoform X3 [K11344]
- meaf6 (109903440): chromatin modification-related protein MEAF6-like isoform X1 [K11344]
- 109872847: histone acetyltransferase KAT5-like isoform X1 [K11304; EC 2.3.1.48]
- 109873764: histone acetyltransferase KAT5-like isoform X1 [K11304; EC 2.3.1.48]
